Pyridoxine 5'-phosphate biosynthesis in Roseateles asaccharophilus

Class: Cofactor biosynthesis. Proteins placed by automatic annotation (unreviewed entries).

Sub-pathway: pyridoxine 5'-phosphate from D-erythrose 4-phosphate
Step 3 of 5: phosphoserine transaminase (EC 2.6.1.52). Genes: serC (DFR39_102484, A0A4V3CK33)
  4-(phosphooxy)-L-threonine + 2-oxoglutarate = (R)-3-hydroxy-2-oxo-4-phosphooxybutanoate + L-glutamate [RHEA:16573]
  O-phospho-L-serine + 2-oxoglutarate = 3-phosphooxypyruvate + L-glutamate [RHEA:14329]
Step 5 of 5: pyridoxine 5'-phosphate synthase (EC 2.6.99.2). Genes: pdxJ (DFR39_10792, A0A4R6MYZ8)
  3-amino-2-oxopropyl phosphate + 1-deoxy-D-xylulose 5-phosphate = pyridoxine 5'-phosphate + phosphate + 2 H2O + H(+) [RHEA:15265]
